Organism: Montanilutibacter psychrotolerans. Proteins placed by automatic annotation (unreviewed entries).

Sub-pathway: adenosylcobalamin from cob(II)yrinate a,c-diamide
Step 2 of 7: corrinoid adenosyltransferase (EC 2.5.1.17). Genes: EER27_07125 (A0A3M8SS84)
  2 cob(II)alamin + reduced [electron-transfer flavoprotein] + 2 ATP = 2 adenosylcob(III)alamin + 2 triphosphate + oxidized [electron-transfer flavoprotein] + 3 H(+) [RHEA:28671]
  2 cob(II)yrinate a,c diamide + reduced [electron-transfer flavoprotein] + 2 ATP = 2 adenosylcob(III)yrinate a,c-diamide + 2 triphosphate + oxidized [electron-transfer flavoprotein] + 3 H(+) [RHEA:11528]

Sub-pathway: precorrin-2 from uroporphyrinogen III
Step 1 of 1: uroporphyrinogen-III C-methyltransferase (EC 2.1.1.107); precorrin-2 dehydrogenase (EC 1.3.1.76); sirohydrochlorin ferrochelatase (EC 4.99.1.4). Genes: cobA (EER27_01150, A0A3M8SXH7)
  uroporphyrinogen III + 2 S-adenosyl-L-methionine = precorrin-2 + 2 S-adenosyl-L-homocysteine + H(+) [RHEA:32459]
  precorrin-2 + NAD(+) = sirohydrochlorin + NADH + 2 H(+) [RHEA:15613]
  siroheme + 2 H(+) = sirohydrochlorin + Fe(2+) [RHEA:24360]

Pathway: adenosylcobalamin biosynthesis (cofactor biosynthesis) in Montanilutibacter psychrotolerans.
